# isolated microphthalmia 8

Organism: Mus musculus
Source: Rat Genome Database disease ontology annotations
Evidence codes: ISO sequence orthology

An isolated microphthalmia characterized by bilateral severe microphthalmia autosomal recessive inheritance of that has material basis in homozygous mutation in the ALDH1A3 gene on chromosome 15q26.

Genes annotated directly (1):
- Aldh1a3 (aldehyde dehydrogenase family 1, subfamily A3): ISO from OMIM; ISO from ClinVar PMID:25741868

Identifier: DOID:0060841
Synonyms: ALDH1A3-related condition; MCOP8
Parent terms: is a autosomal recessive disease; is a isolated microphthalmia
